Organism: Candidate division SR1 bacterium RAAC1 SR1 1, genome GCA_000503875.1 (Other_Bacteria); 1 of 9 orthologous groups of one pathway present.

- FolA, Dihydrofolate reductase (COG0262; EC 1.5.1.3): P148_SR1C00001G1068 (AHB41846.1, 152 aa)
Not found in this genome: FolE (COG0302), FolE2 (COG1469), NIF3 (COG0327), PhoA (COG1785), FolB (COG1539), FolK (COG0801), FolP (COG0294), FolC (COG0285)

Pathway or system: Folate biosynthesis.
